MapMan bin: Cell cycle organisation > DNA replication > elongation > DNA polymerase delta complex
Species: Avicennia marina
Database: MapMan bin assignment (PLAZA 5.0)
Identifier: 13.2.3.2
Parent bin: Cell cycle organisation > DNA replication > elongation
Child terms with annotated genes: Cell cycle organisation > DNA replication > elongation > DNA polymerase delta complex > component POLD1 (1); Cell cycle organisation > DNA replication > elongation > DNA polymerase delta complex > component POLD2 (1); Cell cycle organisation > DNA replication > elongation > DNA polymerase delta complex > component POLD3 (1); Cell cycle organisation > DNA replication > elongation > DNA polymerase delta complex > component POLD4 (1)

Cell cycle organisation > DNA replication > elongation > DNA polymerase delta complex > component POLD1 (1):
- MSTRG.23471

Cell cycle organisation > DNA replication > elongation > DNA polymerase delta complex > component POLD2 (1):
MSTRG.6484

Cell cycle organisation > DNA replication > elongation > DNA polymerase delta complex > component POLD3 (1):
- MSTRG.14972

Cell cycle organisation > DNA replication > elongation > DNA polymerase delta complex > component POLD4 (1):
MSTRG.4345
